One subsystem of Path2Models BMID000000142116, a genome-scale metabolic model of Thermoanaerobacterium saccharolyticum (strain DSM 8691 / JW/SL-YS485): 5 reactions and 9 genes.
The model assigns no subsystems; reactions are grouped by the KEGG pathway of their KEGG reaction, so a group may be only a fragment of its pathway. Arrows are two-way because the pipeline did not curate directions.

- H2O + L-alanine zwitterion + NAD(+) <-> H(+) + NADH(2-) + NH4(+) + pyruvate in the intracellular. L-Alanine:NAD+ oxidoreductase (deaminating) (EC 1.4.1.1), encoded by Tsac_2175 or Tsac_2232.
- H2O + NAD(+) + L-glutamate <-> H(+) + NADH(2-) + NH4(+) + 2-oxoglutarate in the intracellular. L-glutamate:NAD+ oxidoreductase (deaminating) (EC 1.4.1.2, 1.4.1.3, 1.4.1.4), encoded by Tsac_2172 or Tsac_1857 or Tsac_2085.
- 2-oxoglutarate + taurine <-> sulfoacetaldehyde + L-glutamate in the intracellular. taurine:2-oxoglutarate aminotransferase (EC 2.6.1.55), encoded by Tsac_2220.
- CoA + acetyl phosphate(2-) <-> acetyl-CoA(4-) + phosphate in the intracellular. acetyl-CoA:phosphate acetyltransferase (EC 2.3.1.8), encoded by Tsac_0213 or Tsac_1744.
- acetyl phosphate(2-) + ADP <-> acetate + ATP in the intracellular. ATP:acetate phosphotransferase (EC 2.7.2.1, 2.7.2.15), encoded by Tsac_1745.

Subsystem: Taurine and hypotaurine metabolism